# Cellular respiration > oxidative phosphorylation > cytochrome c > CCM cytochrome c maturation system (system I)

Organism: Setaria viridis
Source: MapMan bin assignment (PLAZA 5.0)

Cellular respiration > oxidative phosphorylation > cytochrome c > CCM cytochrome c maturation system (system I) > CcmABC complex (5):
- LOC117856920 (ABC transporter I family member 1)
- LOC117865582 (ABC transporter I family member 1)
- Sevir.1G145584
- Sevir.1G145613
- Sevir.5G165200

Cellular respiration > oxidative phosphorylation > cytochrome c > CCM cytochrome c maturation system (system I) > heme chaperone (CcmE) (1):
- LOC117839360 (cytochrome c-type biogenesis protein CcmE homolog, mitochondrial)

Cellular respiration > oxidative phosphorylation > cytochrome c > CCM cytochrome c maturation system (system I) > apocytochrome-heme assembly complex (3):
- LOC117858933 (cytochrome c-type biogenesis CcmH-like mitochondrial protein)
- LOC117833267 (cytochrome c-type biogenesis CcmH-like mitochondrial protein)
- LOC117848615 (cytochrome c biogenesis CcmF N-terminal-like mitochondrial protein 2)

Identifier: 2.4.4.2
Parent bin: Cellular respiration > oxidative phosphorylation > cytochrome c
Child terms with annotated genes: Cellular respiration > oxidative phosphorylation > cytochrome c > CCM cytochrome c maturation system (system I) > CcmABC complex (5); Cellular respiration > oxidative phosphorylation > cytochrome c > CCM cytochrome c maturation system (system I) > heme chaperone (CcmE) (1); Cellular respiration > oxidative phosphorylation > cytochrome c > CCM cytochrome c maturation system (system I) > apocytochrome-heme assembly complex (3)
